Organism: Ureibacillus endophyticus. Proteins placed by automatic annotation (unreviewed entries).

Member: glycerol-3-phosphate dehydrogenase [NAD(P)(+)] (EC 1.1.1.94); glycerol-3-phosphate dehydrogenase (NAD(+)) (EC 1.1.1.8). Genes: gpsA (D8M03_10550, A0A494Z1B6)
  sn-glycerol 3-phosphate + NAD(+) = dihydroxyacetone phosphate + NADH + H(+) [RHEA:11092]
  sn-glycerol 3-phosphate + NADP(+) = dihydroxyacetone phosphate + NADPH + H(+) [RHEA:11096]
Member: heptaprenylglyceryl phosphate synthase (EC 2.5.1.n9). Genes: pcrB (D8M03_09985, A0A494Z1Q9)
  sn-glycerol 1-phosphate + all-trans-heptaprenyl diphosphate = 3-heptaprenyl-sn-glycero-1-phosphate + diphosphate [RHEA:33495]

Pathway: glycerophospholipid metabolism (membrane lipid metabolism) in Ureibacillus endophyticus.
